A KEGG organism pathway
Organism: Neisseria zoodegmatis (Prokaryotes > Bacteria > Betaproteobacteria > Neisseria)
Derived from the reference map by orthology, which does not show that the pathway is active here.

Reactions:
  Succinate semialdehyde => Succinate. Succinate semialdehyde + NAD+ + H2O <=> Succinate + NADH + H+ (R00713, EC 1.2.1.16, 1.2.1.24). Catalysed by succinate-semialdehyde dehydrogenase / glutarate-semialdehyde dehydrogenase: gabD (SAMEA4504057_2063); succinate-semialdehyde dehydrogenase: sad (SAMEA4504057_1849).
  Succinate semialdehyde => Succinate. Succinate semialdehyde + NADP+ + H2O <=> Succinate + NADPH + H+ (R00714, EC 1.2.1.16, 1.2.1.79). Catalysed by succinate-semialdehyde dehydrogenase / glutarate-semialdehyde dehydrogenase: gabD; succinate-semialdehyde dehydrogenase: sad.
  L-Glutamate <=> Ammonia + 2-Oxoglutarate. L-Glutamate + NADP+ + H2O <=> 2-Oxoglutarate + Ammonia + NADPH + H+ (R00248, EC 1.4.1.4). Catalysed by glutamate dehydrogenase (NADP+): gdhA (SAMEA4504057_0612).
  L-Glutamate => L-Glutamine. ATP + L-Glutamate + Ammonia <=> ADP + Orthophosphate + L-Glutamine (R00253, EC 6.3.1.2). Catalysed by glutamine synthetase: glnA (SAMEA4504057_0578).
  L-Glutamine => Ammonia + L-Glutamate. L-Glutamine + H2O <=> L-Glutamate + Ammonia (R00256, EC 6.3.5.5). Catalysed by carbamoyl-phosphate synthase large subunit: SAMEA4504057_0093, carB (SAMEA4504057_0359); carbamoyl-phosphate synthase small subunit: carA (SAMEA4504057_0407).
  L-Glutamine => Carbamoyl phosphate. 2 ATP + L-Glutamine + HCO3- + H2O <=> 2 ADP + Orthophosphate + L-Glutamate + Carbamoyl phosphate (R00575, EC 6.3.5.5). Catalysed by carbamoyl-phosphate synthase large subunit: SAMEA4504057_0093, carB; carbamoyl-phosphate synthase small subunit: carA.
  L-Glutamine => D-Glucosamine 6-phosphate. L-Glutamine + D-Fructose 6-phosphate <=> L-Glutamate + D-Glucosamine 6-phosphate (R00768, EC 2.6.1.16). Catalysed by glutamine---fructose-6-phosphate transaminase (isomerizing): glmS (SAMEA4504057_0259).
  L-Glutamine => 5-Phosphoribosylamine. 5-Phosphoribosylamine + Diphosphate + L-Glutamate <=> L-Glutamine + 5-Phospho-alpha-D-ribose 1-diphosphate + H2O (R01072, EC 2.4.2.14). Catalysed by amidophosphoribosyltransferase: purF (SAMEA4504057_1631).
  (S)-1-Pyrroline-5-carboxylate <=> L-Glutamate. (S)-1-Pyrroline-5-carboxylate + NAD+ + 2 H2O <=> L-Glutamate + NADH + H+ (R00707, EC 1.2.1.88). Catalysed by RHH-type transcriptional regulator, proline utilization regulon repressor / proline dehydrogenase / delta 1-pyrroline-5-carboxylate dehydrogenase: putA (SAMEA4504057_0804).
  (S)-1-Pyrroline-5-carboxylate <=> L-Glutamate. (S)-1-Pyrroline-5-carboxylate + NADP+ + 2 H2O <=> L-Glutamate + NADPH + H+ (R00708, EC 1.2.1.88). Catalysed by RHH-type transcriptional regulator, proline utilization regulon repressor / proline dehydrogenase / delta 1-pyrroline-5-carboxylate dehydrogenase: putA.
  L-Aspartate <=> Oxaloacetate. L-Aspartate + 2-Oxoglutarate <=> Oxaloacetate + L-Glutamate (R00355, EC 2.6.1.1). Catalysed by aspartate aminotransferase: aspC (SAMEA4504057_1471).
  L-Asparagine => L-Aspartate. L-Asparagine + H2O <=> L-Aspartate + Ammonia (R00485, EC 3.5.1.1). Catalysed by L-asparaginase: ansA (SAMEA4504057_1232).
  L-Aspartate => N6-(1,2-Dicarboxyethyl)-AMP. GTP + IMP + L-Aspartate <=> GDP + Orthophosphate + N6-(1,2-Dicarboxyethyl)-AMP (R01135, EC 6.3.4.4). Catalysed by adenylosuccinate synthase: purA (SAMEA4504057_1950).
  N6-(1,2-Dicarboxyethyl)-AMP => Fumarate. N6-(1,2-Dicarboxyethyl)-AMP <=> Fumarate + AMP (R01083, EC 4.3.2.2). Catalysed by adenylosuccinate lyase: purB (SAMEA4504057_0124).
  L-Aspartate => N-Carbamoyl-L-aspartate. Carbamoyl phosphate + L-Aspartate <=> Orthophosphate + N-Carbamoyl-L-aspartate (R01397, EC 2.1.3.2). Catalysed by aspartate carbamoyltransferase catalytic subunit: pyrB (SAMEA4504057_0709); aspartate carbamoyltransferase regulatory subunit: pyrI (SAMEA4504057_0708).
  L-Aspartate => N-(L-Arginino)succinate. ATP + L-Citrulline + L-Aspartate <=> AMP + Diphosphate + N-(L-Arginino)succinate (R01954, EC 6.3.4.5). Catalysed by argininosuccinate synthase: argG (SAMEA4504057_1368).
  N-(L-Arginino)succinate => Fumarate. N-(L-Arginino)succinate <=> Fumarate + L-Arginine (R01086, EC 4.3.2.1). Catalysed by argininosuccinate lyase: argH (SAMEA4504057_1470).

Compounds on the reference map, across all species:
Ammonia; Pyruvate; L-Glutamate; 2-Oxoglutarate; Oxaloacetate; L-Alanine; Succinate; L-Aspartate; L-Glutamine; Fumarate; L-Asparagine; Citrate; Carbamoyl phosphate; Succinate semialdehyde; 4-Aminobutanoate; D-Glucosamine 6-phosphate; D-Aspartate; N-Carbamoyl-L-aspartate; 2-Oxoglutaramate; N-Acetyl-L-aspartate; 2-Oxosuccinamate; 5-Phosphoribosylamine; N-(L-Arginino)succinate; N6-(1,2-Dicarboxyethyl)-AMP; (S)-1-Pyrroline-5-carboxylate; N-Acetylaspartylglutamate; beta-Citryl-L-glutamate; N-Acetylaspartylglutamylglutamate

The pathway described above: Alanine, aspartate and glutamate metabolism - Neisseria zoodegmatis
KEGG pathway nzo00250
Class: Metabolism > Amino acid metabolism

Related pathways:
  Glycolysis / Gluconeogenesis; Citrate cycle (TCA cycle); Arginine biosynthesis; Purine metabolism; Pyrimidine metabolism; Glycine, serine and threonine metabolism; Monobactam biosynthesis; Lysine biosynthesis; Arginine and proline metabolism; Histidine metabolism; beta-Alanine metabolism; Cyanoamino acid metabolism; D-Amino acid metabolism; Glutathione metabolism; Amino sugar and nucleotide sugar metabolism; Pyruvate metabolism; Glyoxylate and dicarboxylate metabolism; Butanoate metabolism; C5-Branched dibasic acid metabolism; Nicotinate and nicotinamide metabolism; Pantothenate and CoA biosynthesis; Porphyrin metabolism; Nitrogen metabolism
